Pathway: Valine, leucine and isoleucine biosynthesis - Palleronia sp. LCG004
KEGG pathway plcg00290
Organism: Palleronia sp. LCG004 (Prokaryotes > Bacteria > Alphaproteobacteria > Palleronia)
Derived from the reference map by orthology, which does not show that the pathway is active here.
Class: Metabolism > Amino acid metabolism

[Valine/isoleucine biosynthesis, pyruvate => valine / 2-oxobutanoate => isoleucine (module M00019, complete in this genome)]
1. Pyruvate => (S)-2-Acetolactate. (S)-2-Acetolactate + CO2 <=> 2 Pyruvate (R00226, EC 2.2.1.6). Catalysed by acetolactate synthase I/II/III large subunit: RVY76_08990, RVY76_16960; acetolactate synthase I/III small subunit: ilvN (RVY76_08995).
2. (S)-2-Acetolactate <=> 3-Hydroxy-3-methyl-2-oxobutanoic acid (R05071, EC 1.1.1.86). Catalysed by ketol-acid reductoisomerase: ilvC (RVY76_06980).
3. 3-Hydroxy-3-methyl-2-oxobutanoic acid <=> (R)-2,3-Dihydroxy-3-methylbutanoate. (R)-2,3-Dihydroxy-3-methylbutanoate + NADP+ <=> 3-Hydroxy-3-methyl-2-oxobutanoic acid + NADPH + H+ (R04440, EC 1.1.1.86). Catalysed by ketol-acid reductoisomerase: ilvC.
* Alternative to steps 2-3: (S)-2-Acetolactate => (R)-2,3-Dihydroxy-3-methylbutanoate. (R)-2,3-Dihydroxy-3-methylbutanoate + NADP+ <=> (S)-2-Acetolactate + NADPH + H+ (R04439, EC 1.1.1.86). Catalysed by ketol-acid reductoisomerase: ilvC.
4. (R)-2,3-Dihydroxy-3-methylbutanoate => 3-Methyl-2-oxobutanoic acid. (R)-2,3-Dihydroxy-3-methylbutanoate <=> 3-Methyl-2-oxobutanoic acid + H2O (R04441, EC 4.2.1.9). Catalysed by dihydroxy-acid dehydratase: ilvD (RVY76_13555).
5. 3-Methyl-2-oxobutanoic acid => L-Valine. L-Valine + 2-Oxoglutarate <=> 3-Methyl-2-oxobutanoic acid + L-Glutamate (R01214, EC 2.6.1.42). Catalysed by branched-chain amino acid aminotransferase: RVY76_03815, RVY76_10175, RVY76_15790.
6. New starting compound: 2-Oxobutanoate => (S)-2-Aceto-2-hydroxybutanoate. Pyruvate + 2-Oxobutanoate <=> (S)-2-Aceto-2-hydroxybutanoate + CO2 (R08648, EC 2.2.1.6). Catalysed by acetolactate synthase I/II/III large subunit: RVY76_08990, RVY76_16960; acetolactate synthase I/III small subunit: ilvN.
7. (S)-2-Aceto-2-hydroxybutanoate <=> (R)-3-Hydroxy-3-methyl-2-oxopentanoate (R05069, EC 1.1.1.86). Catalysed by ketol-acid reductoisomerase: ilvC.
8. (R)-3-Hydroxy-3-methyl-2-oxopentanoate <=> (R)-2,3-Dihydroxy-3-methylpentanoate. (R)-2,3-Dihydroxy-3-methylpentanoate + NADP+ <=> (R)-3-Hydroxy-3-methyl-2-oxopentanoate + NADPH + H+ (R05068, EC 1.1.1.86). Catalysed by ketol-acid reductoisomerase: ilvC.
9. (R)-2,3-Dihydroxy-3-methylpentanoate => (S)-3-Methyl-2-oxopentanoic acid. (R)-2,3-Dihydroxy-3-methylpentanoate <=> (S)-3-Methyl-2-oxopentanoic acid + H2O (R05070, EC 4.2.1.9). Catalysed by dihydroxy-acid dehydratase: ilvD.
10. (S)-3-Methyl-2-oxopentanoic acid => L-Isoleucine. L-Isoleucine + 2-Oxoglutarate <=> (S)-3-Methyl-2-oxopentanoic acid + L-Glutamate (R02199, EC 2.6.1.42). Catalysed by branched-chain amino acid aminotransferase: RVY76_03815, RVY76_10175, RVY76_15790.

[Leucine biosynthesis, 2-oxoisovalerate => 2-oxoisocaproate (module M00432, complete in this genome)]
1. 3-Methyl-2-oxobutanoic acid + Acetyl-CoA => alpha-Isopropylmalate. alpha-Isopropylmalate + CoA <=> Acetyl-CoA + 3-Methyl-2-oxobutanoic acid + H2O (R01213, EC 2.3.3.13). Catalysed by 2-isopropylmalate synthase: RVY76_00235, cimA (RVY76_07560).
2. alpha-Isopropylmalate <=> (2R,3S)-3-Isopropylmalate. alpha-Isopropylmalate <=> 2-Isopropylmaleate + H2O (R03968, EC 4.2.1.33). Catalysed by 3-isopropylmalate/(R)-2-methylmalate dehydratase large subunit: leuC (RVY76_13895); 3-isopropylmalate/(R)-2-methylmalate dehydratase small subunit: leuD (RVY76_13890). Then: (2R,3S)-3-Isopropylmalate <=> 2-Isopropylmaleate + H2O (R04001, EC 4.2.1.33). Catalysed by 3-isopropylmalate/(R)-2-methylmalate dehydratase large subunit: leuC; 3-isopropylmalate/(R)-2-methylmalate dehydratase small subunit: leuD.
3. (2R,3S)-3-Isopropylmalate => 4-Methyl-2-oxopentanoate. (2R,3S)-3-Isopropylmalate + NAD+ <=> (2S)-2-Isopropyl-3-oxosuccinate + NADH + H+ (R04426, EC 1.1.1.85). Catalysed by 3-isopropylmalate dehydrogenase: leuB (RVY76_13880). Then: 4-Methyl-2-oxopentanoate + CO2 <=> (2S)-2-Isopropyl-3-oxosuccinate (R01652). Non-enzymatic.

[Isoleucine biosynthesis, pyruvate => 2-oxobutanoate (module M00535, partly present)]
1. Pyruvate => (R)-2-Methylmalate. Reaction R07399. No gene is listed for this step.
2. (R)-2-Methylmalate => 2-Methylmaleate. (R)-2-Methylmalate <=> 2-Methylmaleate + H2O (R03896, EC 4.2.1.35). Catalysed by 3-isopropylmalate/(R)-2-methylmalate dehydratase large subunit: leuC; 3-isopropylmalate/(R)-2-methylmalate dehydratase small subunit: leuD.
3. 2-Methylmaleate => D-erythro-3-Methylmalate. 2-Methylmaleate + H2O <=> D-erythro-3-Methylmalate (R03898, EC 4.2.1.35). Catalysed by 3-isopropylmalate/(R)-2-methylmalate dehydratase large subunit: leuC; 3-isopropylmalate/(R)-2-methylmalate dehydratase small subunit: leuD.
4. D-erythro-3-Methylmalate => 2-Oxobutanoate. 2-Oxobutanoate + CO2 + NADH + H+ <=> D-erythro-3-Methylmalate + NAD+ (R00994, EC 1.1.1.85). Catalysed by 3-isopropylmalate dehydrogenase: leuB.

[Further reactions]
* L-Threonine => 2-Oxobutanoate. L-Threonine <=> 2-Oxobutanoate + Ammonia (R00996, EC 4.3.1.19). Catalysed by threonine dehydratase: RVY76_11760, RVY76_12140, ilvA (RVY76_13090).
* L-Leucine <=> 4-Methyl-2-oxopentanoate. L-Leucine + 2-Oxoglutarate <=> 4-Methyl-2-oxopentanoate + L-Glutamate (R01090, EC 2.6.1.42). Catalysed by branched-chain amino acid aminotransferase: RVY76_03815, RVY76_10175, RVY76_15790.

[Modules complete in this genome]
* Valine/isoleucine biosynthesis, pyruvate => valine / 2-oxobutanoate => isoleucine (M00019)
* Isoleucine biosynthesis, threonine => 2-oxobutanoate => isoleucine (M00570)
* Leucine biosynthesis, 2-oxoisovalerate => 2-oxoisocaproate (M00432)
